Taurine biosynthesis in Limosa lapponica baueri

Class: Organosulfur biosynthesis. Proteins placed by automatic annotation (unreviewed entries).

Sub-pathway: hypotaurine from L-cysteine
Step 1 of 2: cysteine dioxygenase (EC 1.13.11.20). Genes: llap_2155 (A0A2I0UNA1)
  L-cysteine + O2 = 3-sulfino-L-alanine + H(+) [RHEA:20441]
